Organism: Temnothorax curvispinosus. Proteins placed by automatic annotation (unreviewed entries).

Member: succinate-semialdehyde dehydrogenase (NAD(+)) (EC 1.2.1.24); succinate-semialdehyde dehydrogenase [NAD(P)(+)] (EC 1.2.1.16). Genes: LOC112453858 (A0A6J1PLP8)
  succinate semialdehyde + NAD(+) + H2O = succinate + NADH + 2 H(+) [RHEA:13217]

Pathway: 4-aminobutanoate degradation (amino-acid degradation) in Temnothorax curvispinosus.
